Clusters of the STRING functional association network
Organism: Fusobacterium nucleatum subsp. nucleatum ATCC 25586
Each line gives the genes, then the name.

FN0460, FN0539, hemL, FN0638, FN0639, FN0640, FN0642, FN0643, FN0644, hemC, hemA, FN0647, FN0648, FN0649, FN0650 -> Mixed, incl. Heme metabolic process, and YtcJ like
FN0638, FN0639, FN0640, FN0642, FN0643 -> Mixed, incl. Protein processing, and Regulatory factor, effector binding domain superfamily
FN0460, hemL, FN0644, hemC, hemA -> Heme metabolic process
FN0093, hrcA, grpE, dnaK, dnaJ, FN0186, FN0187, msrA, htpG, groL, groS, msrA-2, FN0804, FN0820, FN1105, FN1123, FN1163, FN1548, FN1549, FN1743, clpB, ftsH, FN1983, FN1984, FN1990, engB, lon, clpX, clpP, FN2067 -> Mixed, incl. Oxidoreductase activity, acting on a sulfur group of donors, and Chaperone
FN0808, FN0809, FN0810, FN0811, FN0812 -> Mixed, incl. Protein of unknown function DUF4299, and Beta-eliminating lyase
FN1291, FN1292, FN1293, FN1294, FN1295, FN1296, FN1300, FN1301, FN1302, FN1598, FN1599, FN1601, FN1602, FN1603, FN1604, prmA, FN1609, FN1610, FN1611, FN1612, FN1613, mntP, FN2086, FN2087, FN2088, FN2089, FN2090, FN2091, FN2092, FN2093, FN2094, FN2095, FN2096, FN2097 -> Mixed, incl. Bacterial secretion system, and DKNYY family
FN1294, FN1598, FN1599, FN1601, FN1602, FN1603, FN1604, prmA, FN1609, FN1610, FN1611, FN1612, FN1613, mntP, FN2086, FN2087, FN2088, FN2089, FN2090, FN2091, FN2092, FN2093, FN2094, FN2095, FN2096, FN2097 -> Mixed, incl. Bacterial secretion system, and Cyclic-nucleotide phosphodiesterase activity
FN1294, FN1601, FN1602, FN1603, FN1604, prmA, FN1609, FN1610, FN1611, FN1612, FN1613, mntP -> Mixed, incl. Cyclic-nucleotide phosphodiesterase activity, and Manganese ion transport
prmA, FN1609, FN1610, FN1611, FN1612, FN1613 -> Mixed, incl. Type II/IV secretion system protein, and Cyclic-nucleotide phosphodiesterase activity
hrcA, grpE, dnaK, dnaJ, htpG, groL, groS, FN1743, clpB, FN1990, engB, lon, clpX, clpP -> Stress response, and ATP-dependent protein folding chaperone
FN1294, FN1601, FN1602, FN1603, FN1604 -> Mixed, incl. Cyclic-nucleotide phosphodiesterase activity, and DDH domain
FN2086, FN2087, FN2088, FN2089, FN2090, FN2091, FN2092, FN2093, FN2094, FN2095 -> Mixed, incl. Bacterial secretion system, and Aspartic-type peptidase activity
FN2086, FN2092, FN2093, FN2094, FN2095 -> Bacterial secretion system
hrcA, grpE, dnaK, dnaJ, htpG, clpB -> Stress response
FN2087, FN2088, FN2089, FN2090, FN2091 -> Transmembrane helix, and Coiled coil
FN1295, FN1296, FN1300, FN1301, FN1302 -> Mixed, incl. ABC-transporter extension domain, and Peptide N-acetyltransferase activity
FN0034, FN0035, FN0036, FN0037, FN0038, rnmV, FN0041, FN0225, FN0226, FN0227, FN0228, FN0229, FN0230, FN0231, FN0331, FN0587, FN0588, FN0589, FN0603, FN0604, FN0605, FN0606, FN0612, FN0613, FN0614, FN0615, FN0724, FN0725, FN0726, FN0727, FN0728, FN0731, tmcAL, pepT, FN0734, FN0832, FN0833, FN0834, FN0835, FN0836, FN0837, FN1221, FN1559 -> Mixed, incl. Extracellular region, and Winged helix DNA-binding domain superfamily
FN0034, FN0035, FN0036, FN0037, FN0038, rnmV, FN0041, FN0225, FN0226, FN0227, FN0228, FN0229, FN0230, FN0231, FN0331, FN0587, FN0588, FN0589, FN0603, FN0604, FN0605, FN0606, FN0612, FN0613, FN0614, FN0615, FN0832, FN0833, FN0834, FN0835, FN0836, FN0837, FN1221, FN1559 -> Mostly uncharacterized, incl. Extracellular region, and ABC transporter transmembrane region
FN0225, FN0226, FN0227, FN0228, FN0229, FN0230, FN0231, FN0331, FN0603, FN0604, FN0605, FN0606, FN0612, FN0613, FN0614, FN0615, FN0832, FN0833, FN0834, FN0835, FN0836, FN0837, FN1221, FN1559 -> Mostly uncharacterized, incl. ABC transporter transmembrane region, and Tetratricopeptide-like helical domain superfamily
FN0225, FN0226, FN0227, FN0228, FN0229, FN0230, FN0231, FN0832, FN0833, FN0834, FN0835, FN0836, FN0837 -> Mixed, incl. Tetratricopeptide-like helical domain superfamily, and Integrase, catalytic domain
FN0225, FN0226, FN0227, FN0228, FN0229, FN0230, FN0231 -> Mixed, incl. DeoR C-terminal sensor domain, and Protein of unknown function DUF4241
FN0832, FN0833, FN0834, FN0835, FN0836, FN0837 -> Mixed, incl. Tetratricopeptide repeat, and Integrase, catalytic domain
FN0603, FN0604, FN0605, FN0606, FN0613, FN0614, FN0615 -> Mixed, incl. ABC transporter transmembrane region, and RutC-like superfamily
FN0034, FN0035, FN0036, FN0037, FN0038, rnmV, FN0041 -> Mixed, incl. InlB-mediated entry of Listeria monocytogenes into host cell, and Topoisomerases, DnaG-type primases, OLD family nucleases and RecR proteins
FN0724, FN0725, FN0726, FN0727, FN0728 -> Mixed, incl. ThiF family, and Flavodoxin, long chain
FN0120, FN0121, FN0122, FN0123, FN0191, FN1095, FN1096, FN1097, FN1098, FN1099, FN1100, FN1101, kptA, FN1107, FN1108, cas2, cas1, FN1178, FN1179, FN1180, FN1181, FN1182, FN1183, FN1184, FN1195, FN1196, FN1197, FN1198, FN1382, FN1550, FN1551, FN1552, FN1553, FN1554, recG, FN1661, FN1662, FN1663, FN1664, FN1665, FN1666, FN1714, FN1715, FN1716, FN1719, FN1901, FN2055, FN2056, FN2057, FN2058 -> Mixed, incl. Defense response, and protein-DNA complex
FN0120, FN0121, FN0122, FN0123, FN0191, FN1095, FN1096, FN1097, FN1098, FN1099, FN1100, FN1101, kptA, FN1107, FN1108, FN1195, FN1196, FN1197, FN1198, FN1382, FN1550, FN1551, FN1552, FN1553, FN1554, recG, FN1661, FN1662, FN1663, FN1714, FN1715, FN1716, FN1719, FN1901, FN2055, FN2056, FN2057, FN2058 -> Mostly uncharacterized, incl. protein-DNA complex, and AAA domain, group 14
FN0120, FN0121, FN0122, FN0123, FN0191, FN1195, FN1196, FN1197, FN1198, FN1382, FN1550, FN1551, FN1552, FN1553, FN1554, recG, FN1661, FN1662, FN1663, FN1714, FN1715, FN1716, FN1719, FN1901, FN2055, FN2056, FN2057, FN2058 -> Mostly uncharacterized, incl. Primosome complex, and RloB-like protein
FN0120, FN0121, FN0122, FN0123, FN0191, FN1382, recG, FN1661, FN1662, FN1663 -> Mixed, incl. Schlafen, AlbA_2 domain, and ATP-dependent DNA helicase RecG/Transcription-repair-coupling factor
FN0191, recG, FN1661, FN1662, FN1663 -> Schlafen, AlbA_2 domain, and ATP-dependent DNA helicase RecG/Transcription-repair-coupling factor
FN1195, FN1196, FN1197, FN1198, FN1550, FN1551, FN1552, FN1553, FN1554, FN1901, FN2055, FN2056, FN2057, FN2058 -> Mixed, incl. Primosome complex, and RloB-like protein
FN1195, FN1196, FN1197, FN1198, FN2055, FN2056, FN2057, FN2058 -> Mixed, incl. Primosome complex, and RloB-like protein
FN1550, FN1551, FN1552, FN1553, FN1554, FN1901 -> Mixed, incl. RloB-like protein, and Cyclic nucleotide-binding domain superfamily
FN1095, FN1096, FN1097, FN1098, FN1099, FN1100, FN1101, kptA -> Mixed, incl. AAA domain, and Protein of unknown function DUF6290
cas2, cas1, FN1178, FN1179, FN1180, FN1181, FN1182, FN1183, FN1184, FN1664, FN1665, FN1666 -> Mixed, incl. Defense response, and Toxin-antitoxin system, RelE/ParE toxin domain superfamily
cas2, cas1, FN1178, FN1179, FN1181, FN1183 -> Defense response
FN0107, FN0221, FN0328, FN0436, FN0437, FN0438, pxpA, FN0794, FN0795, FN0800, FN0801, FN0802, FN0877, FN1186, FN1187, FN1188, FN1189, FN1190, FN1191, FN1192, FN1193, FN1194, FN1422, FN1428, FN1429, FN1430, FN1431, FN1432, FN1433, FN1747, FN1951, FN1952, FN1953, FN1954, FN1955, FN2068, FN2069 -> Mixed, incl. Amino acid transport, and Ligand-gated channel activity
FN0107, FN0221, FN0436, FN0437, FN0438, pxpA, FN0794, FN0795, FN0800, FN0801, FN0802, FN0877, FN1186, FN1187, FN1188, FN1189, FN1190, FN1191, FN1192, FN1193, FN1194, FN1428, FN1429, FN1430, FN1431, FN1432, FN1433 -> Mixed, incl. Amino acid transport, and Ligand-gated channel activity
FN0107, FN0221, FN0436, FN0437, FN0438, pxpA, FN0800, FN0801, FN0802, FN0877, FN1186, FN1187, FN1188, FN1189, FN1190, FN1191, FN1192, FN1193, FN1194 -> Mixed, incl. Ligand-gated channel activity, and Sodium/solute symporter
FN0107, FN0221, FN0800, FN0801, FN0802, FN0877, FN1187 -> Mixed, incl. Ligand-gated channel activity, and Sodium/solute symporter
